MapMan bin: Protein modification > phosphorylation > protein tyrosine phosphatase (PTP) superfamily > PTP phosphatase (SSU72)
Species: Tripterygium wilfordii
Database: MapMan bin assignment (PLAZA 5.0)
Identifier: 18.4.24.3
Parent bin: Protein modification > phosphorylation > protein tyrosine phosphatase (PTP) superfamily

Genes assigned to this bin (2):
- TWI60G0409
- TWI15G1138
